A KEGG organism pathway
Organism: Quillaja saponaria (soapbark tree) (Eukaryotes > Plants > Eudicots > Quillaja family)
The steps and any description are KEGG's general ones. This genome's genes are matched to them by orthology.

Reaction sequence 1 (genes listed for only part of it):
(1) Geranylgeranyl diphosphate => Prephytoene diphosphate. 2 Geranylgeranyl diphosphate <=> Diphosphate + Prephytoene diphosphate (R02065, EC 2.5.1.32). Catalysed by 15-cis-phytoene synthase: O6P43_003819, O6P43_020526, O6P43_021052, O6P43_014226, O6P43_014759, O6P43_022003.
(2) Prephytoene diphosphate => 15-cis-Phytoene. Prephytoene diphosphate <=> Diphosphate + 15-cis-Phytoene (R04218, EC 2.5.1.32). Catalysed by 15-cis-phytoene synthase: O6P43_003819, O6P43_020526, O6P43_021052, O6P43_014226, O6P43_014759, O6P43_022003.
(3) 15-cis-Phytoene => 15,9'-dicis-Phytofluene. 15-cis-Phytoene + Plastoquinone <=> 15,9'-dicis-Phytofluene + Plastoquinol (R09653, EC 1.3.5.5). Catalysed by 15-cis-phytoene desaturase: O6P43_002569.
(4) 15,9'-dicis-Phytofluene => 9,15,9'-tricis-zeta-Carotene. 15,9'-dicis-Phytofluene + Plastoquinone <=> 9,15,9'-tricis-zeta-Carotene + Plastoquinol (R09654, EC 1.3.5.5). Catalysed by 15-cis-phytoene desaturase: O6P43_002569.
(5) 9,15,9'-tricis-zeta-Carotene <=> 9,9'-dicis-zeta-Carotene (R09655, EC 5.2.1.12). Catalysed by zeta-carotene isomerase: O6P43_002563.
(6) 9,9'-dicis-zeta-Carotene => 7,9,9'-tricis-Neurosporene. 9,9'-dicis-zeta-Carotene + Quinone <=> 7,9,9'-tricis-Neurosporene + Hydroquinone (R09656, EC 1.3.5.6). Catalysed by zeta-carotene desaturase: O6P43_007610.
(7) 7,9,9'-tricis-Neurosporene => 7,9,7',9'-tetracis-Lycopene. 7,9,9'-tricis-Neurosporene + Quinone <=> 7,9,7',9'-tetracis-Lycopene + Hydroquinone (R09658, EC 1.3.5.6). Catalysed by zeta-carotene desaturase: O6P43_007610.
(8) 7,9,7',9'-tetracis-Lycopene <=> Lycopene (R07512, EC 5.2.1.13). Catalysed by prolycopene isomerase: O6P43_005755.
(9) From the product of step 2: 15-cis-Phytoene => all-trans-Phytofluene. Reaction R09692. No gene is listed for this step.
(10) all-trans-Phytofluene => all-trans-zeta-Carotene. all-trans-Phytofluene + Acceptor <=> all-trans-zeta-Carotene + Reduced acceptor (R04787, EC 1.3.5.5). Catalysed by 15-cis-phytoene desaturase: O6P43_002569.
(11) all-trans-zeta-Carotene => all-trans-Neurosporene. all-trans-zeta-Carotene + Reduced acceptor + Oxygen <=> all-trans-Neurosporene + 2 H2O + Acceptor (R04798, EC 1.3.5.6). Catalysed by zeta-carotene desaturase: O6P43_007610.
(12) all-trans-Neurosporene => Lycopene. all-trans-Neurosporene + Reduced acceptor + Oxygen <=> Lycopene + Acceptor + 2 H2O (R04800, EC 1.3.5.6). Catalysed by zeta-carotene desaturase: O6P43_007610.

Reaction sequence 2:
(1) 9'-cis-Neoxanthin => Xanthoxin. 9'-cis-Neoxanthin + Oxygen <=> Xanthoxin + C25-Allenic-apo-aldehyde (R06952, EC 1.13.11.51). Catalysed by 9-cis-epoxycarotenoid dioxygenase: O6P43_001154, O6P43_029292, O6P43_012982, O6P43_022138, O6P43_032134, O6P43_033470, O6P43_033471.
(2) New starting compound: 9-cis-Violaxanthin => Xanthoxin. 9-cis-Violaxanthin + Oxygen <=> Xanthoxin + C25-Epoxy-apo-aldehyde (R06953, EC 1.13.11.51). Catalysed by 9-cis-epoxycarotenoid dioxygenase: O6P43_001154, O6P43_029292, O6P43_012982, O6P43_022138, O6P43_032134, O6P43_033470, O6P43_033471.
(3) Xanthoxin => Abscisic aldehyde. Xanthoxin + NAD+ <=> Abscisic aldehyde + NADH + H+ (R06954, EC 1.1.1.288). Catalysed by xanthoxin dehydrogenase: O6P43_029656.
(4) Abscisic aldehyde => Abscisate. Abscisic aldehyde + H2O + Oxygen <=> Abscisate + Hydrogen peroxide (R06957, EC 1.2.3.14). Catalysed by abscisic-aldehyde oxidase: O6P43_020822, O6P43_020823, O6P43_020824, O6P43_020825, O6P43_014582, O6P43_014584.

Reaction sequence 3:
(1) Lycopene <=> delta-Carotene (R06963, EC 5.5.1.18). Catalysed by lycopene epsilon-cyclase: O6P43_002724.
(2) delta-Carotene <=> alpha-Carotene (R06962, EC 5.5.1.19). Catalysed by lycopene beta-cyclase: O6P43_006415, O6P43_006431.
(3) alpha-Carotene => Zeinoxanthin. alpha-Carotene + 2 Reduced ferredoxin + H+ + Oxygen <=> Zeinoxanthin + 2 Oxidized ferredoxin + H2O (R07530, EC 1.14.15.24, 1.14.-.-). Catalysed by beta-carotene 3-hydroxylase: O6P43_024146, O6P43_008160, O6P43_008161, O6P43_004263; beta-ring hydroxylase: O6P43_007733.
(4) Zeinoxanthin => Lutein. Zeinoxanthin + [Reduced NADPH---hemoprotein reductase] + Oxygen <=> Lutein + [Oxidized NADPH---hemoprotein reductase] + H2O (R07531, EC 1.14.14.158). Catalysed by carotenoid epsilon hydroxylase: O6P43_006591.

Reaction sequence 4:
(1) Violaxanthin => Antheraxanthin. Violaxanthin + Ascorbate <=> Antheraxanthin + Dehydroascorbate + H2O (R07178, EC 1.23.5.1). Catalysed by violaxanthin de-epoxidase: O6P43_007717.
(2) Antheraxanthin => Zeaxanthin. Antheraxanthin + Ascorbate <=> Zeaxanthin + Dehydroascorbate + H2O (R07179, EC 1.23.5.1). Catalysed by violaxanthin de-epoxidase: O6P43_007717.
(3) Zeaxanthin => Antheraxanthin. Zeaxanthin + 2 Reduced ferredoxin + 2 H+ + Oxygen <=> Antheraxanthin + 2 Oxidized ferredoxin + H2O (R06946, EC 1.14.15.21). Catalysed by zeaxanthin epoxidase: O6P43_024630, O6P43_033823.
(4) Antheraxanthin => Violaxanthin. Antheraxanthin + 2 Reduced ferredoxin + 2 H+ + Oxygen <=> Violaxanthin + 2 Oxidized ferredoxin + H2O (R06947, EC 1.14.15.21). Catalysed by zeaxanthin epoxidase: O6P43_024630, O6P43_033823.

Reaction sequence 5:
(1) Lycopene <=> gamma-Carotene (R05341, EC 5.5.1.19). Catalysed by lycopene beta-cyclase: O6P43_006415, O6P43_006431.
(2) gamma-Carotene <=> beta-Carotene (R03824, EC 5.5.1.19). Catalysed by lycopene beta-cyclase: O6P43_006415, O6P43_006431.
(3) beta-Carotene => beta-Cryptoxanthin. beta-Carotene + 2 Reduced ferredoxin + H+ + Oxygen <=> beta-Cryptoxanthin + 2 Oxidized ferredoxin + H2O (R07558, EC 1.14.15.24, 1.14.-.-). Catalysed by beta-carotene 3-hydroxylase: O6P43_024146, O6P43_008160, O6P43_008161, O6P43_004263; beta-ring hydroxylase: O6P43_007733.
(4) beta-Cryptoxanthin => Zeaxanthin. beta-Cryptoxanthin + 2 Reduced ferredoxin + H+ + Oxygen <=> Zeaxanthin + 2 Oxidized ferredoxin + H2O (R07559, EC 1.14.15.24, 1.14.-.-). Catalysed by beta-carotene 3-hydroxylase: O6P43_024146, O6P43_008160, O6P43_008161, O6P43_004263; beta-ring hydroxylase: O6P43_007733.

Further reactions:
- Canthaxanthin => Phoenicoxanthin. Canthaxanthin + 2 Reduced ferredoxin + H+ + Oxygen <=> Phoenicoxanthin + 2 Oxidized ferredoxin + H2O (R07568, EC 1.14.15.24). Catalysed by beta-carotene 3-hydroxylase: O6P43_024146, O6P43_008160, O6P43_008161, O6P43_004263.
- Phoenicoxanthin => Astaxanthin. Phoenicoxanthin + 2 Reduced ferredoxin + H+ + Oxygen <=> Astaxanthin + 2 Oxidized ferredoxin + H2O (R07572, EC 1.14.15.24). Catalysed by beta-carotene 3-hydroxylase: O6P43_024146, O6P43_008160, O6P43_008161, O6P43_004263.
- Prephytoene diphosphate => 15-cis-Phytoene. Prephytoene diphosphate <=> all-trans-Phytoene + Diphosphate (R07270, EC 2.5.1.32). Catalysed by 15-cis-phytoene synthase: O6P43_003819, O6P43_020526, O6P43_021052, O6P43_014226, O6P43_014759, O6P43_022003.
- 15-cis-Phytoene => all-trans-Phytofluene. all-trans-Phytoene + Acceptor <=> all-trans-Phytofluene + Reduced acceptor (R04786, EC 1.3.5.5). Catalysed by 15-cis-phytoene desaturase: O6P43_002569.
- all-trans-Neurosporene <=> beta-Zeacarotene (R04801, EC 5.5.1.19). Catalysed by lycopene beta-cyclase: O6P43_006415, O6P43_006431.
- beta-Zeacarotene <=> 7,8-Dihydro-beta-carotene (R07856, EC 5.5.1.19). Catalysed by lycopene beta-cyclase: O6P43_006415, O6P43_006431.
- Abscisate => 8'-Hydroxyabscisate. Abscisate + [Reduced NADPH---hemoprotein reductase] + Oxygen <=> 8'-Hydroxyabscisate + [Oxidized NADPH---hemoprotein reductase] + H2O (R07202, EC 1.14.14.137). Catalysed by (+)-abscisic acid 8'-hydroxylase: O6P43_024635, O6P43_025016, O6P43_000185, O6P43_028210, O6P43_011717, O6P43_016067, O6P43_033458.
- Abscisate => Abscisic acid glucose ester. Abscisate + UDP-glucose <=> Abscisic acid glucose ester + UDP (R07575, EC 2.4.1.263). Catalysed by abscisate beta-glucosyltransferase: O6P43_011742.
- delta-Carotene <=> epsilon-Carotene (R07840, EC 5.5.1.18). Catalysed by lycopene epsilon-cyclase: O6P43_002724.
- alpha-Carotene => alpha-Cryptoxanthin. alpha-Carotene + [Reduced NADPH---hemoprotein reductase] + Oxygen <=> alpha-Cryptoxanthin + [Oxidized NADPH---hemoprotein reductase] + H2O (R07850, EC 1.14.14.158). Catalysed by carotenoid epsilon hydroxylase: O6P43_006591.
- alpha-Cryptoxanthin => Lutein. alpha-Cryptoxanthin + 2 Reduced ferredoxin + H+ + Oxygen <=> Lutein + 2 Oxidized ferredoxin + H2O (R07851, EC 1.14.15.24). Catalysed by beta-carotene 3-hydroxylase: O6P43_024146, O6P43_008160, O6P43_008161, O6P43_004263.
- beta-Carotene <=> 9-cis-beta-Carotene (R10282, EC 5.2.1.14). Catalysed by beta-carotene isomerase: O6P43_010575, O6P43_006970.
- 9-cis-beta-Carotene => 9-cis-10'-Apo-beta-carotenal. 9-cis-beta-Carotene + Oxygen <=> 9-cis-10'-Apo-beta-carotenal + beta-Ionone (R10557, EC 1.13.11.68). Catalysed by 9-cis-beta-carotene 9',10'-cleaving dioxygenase: O6P43_026995.
- 9-cis-10'-Apo-beta-carotenal => Carlactone. 9-cis-10'-Apo-beta-carotenal + 2 Oxygen <=> Carlactone + (2E,4E,6E)-7-Hydroxy-4-methylhepta-2,4,6-trienal (R10558, EC 1.13.11.69). Catalysed by carlactone synthase / all-trans-10'-apo-beta-carotenal 13,14-cleaving dioxygenase: O6P43_019476, O6P43_015496.
- Echinenone => 3'-Hydroxyechinenone. Echinenone + 2 Reduced ferredoxin + H+ + Oxygen <=> 3'-Hydroxyechinenone + 2 Oxidized ferredoxin + H2O (R07561, EC 1.14.15.24). Catalysed by beta-carotene 3-hydroxylase: O6P43_024146, O6P43_008160, O6P43_008161, O6P43_004263.
- 3'-Hydroxyechinenone => Adonixanthin. 3'-Hydroxyechinenone + 2 Reduced ferredoxin + H+ + Oxygen <=> Adonixanthin + 2 Oxidized ferredoxin + H2O (R07569, EC 1.14.15.24). Catalysed by beta-carotene 3-hydroxylase: O6P43_024146, O6P43_008160, O6P43_008161, O6P43_004263.
- Echinenone => 3-Hydroxyechinenone. Echinenone + 2 Reduced ferredoxin + H+ + Oxygen <=> 3-Hydroxyechinenone + 2 Oxidized ferredoxin + H2O (R07562, EC 1.14.15.24). Catalysed by beta-carotene 3-hydroxylase: O6P43_024146, O6P43_008160, O6P43_008161, O6P43_004263.
- 3-Hydroxyechinenone => Adonixanthin. 3-Hydroxyechinenone + 2 Reduced ferredoxin + H+ + Oxygen <=> Adonixanthin + 2 Oxidized ferredoxin + H2O (R07570, EC 1.14.15.24). Catalysed by beta-carotene 3-hydroxylase: O6P43_024146, O6P43_008160, O6P43_008161, O6P43_004263.
- Violaxanthin <=> Capsorubin (R07320, EC 5.3.99.8). Catalysed by capsanthin/capsorubin synthase: O6P43_000488.
- Antheraxanthin <=> Capsanthin (R07321, EC 5.3.99.8). Catalysed by capsanthin/capsorubin synthase: O6P43_000488.

The pathway described above: Carotenoid biosynthesis - Quillaja saponaria (soapbark tree)
KEGG pathway qsa00906
Class: Metabolism > Metabolism of terpenoids and polyketides

Modules complete in this genome:
- Abscisic acid biosynthesis, plants, 9'-cis-neoxanthin/9-cis-violaxanthin => abscisic acid (M00372)
- Lycopene biosynthesis, geranylgeranyl-PP => lycopene (M00097)
- Lutein biosynthesis, plants, lycopene => lutein (M01040)
- Xanthophyll cycle (M01046)
- Zeaxanthin biosynthesis, lycopene => beta-carotene => zeaxanthin (M01045)
